# Glycolysis / Gluconeogenesis - Hydrogenobacter thermophilus
KEGG pathway hte00010
Organism: Hydrogenobacter thermophilus (Prokaryotes > Bacteria > Aquificota > Hydrogenobacter)
Projected from a reference pathway through KEGG orthologs, so not all of it need apply to this organism.
Class: Metabolism > Carbohydrate metabolism

Glycolysis is the process of converting glucose into pyruvate and generating small amounts of ATP (energy) and NADH (reducing power). It is a central pathway that produces important precursor metabolites: six-carbon compounds of glucose-6P and fructose-6P and three-carbon compounds of glycerone-P, glyceraldehyde-3P, glycerate-3P, phosphoenolpyruvate, and pyruvate. Acetyl-CoA, another important precursor metabolite, is produced by oxidative decarboxylation of pyruvate. When the enzyme genes of this pathway are examined in completely sequenced genomes, the reaction steps of three-carbon compounds from glycerone-P to pyruvate form a conserved core module, which is found in almost all organisms and which sometimes contains operon structures in bacterial genomes. Gluconeogenesis is a synthesis pathway of glucose from noncarbohydrate precursors. It is essentially a reversal of glycolysis with minor variations of alternative paths.

## Pyruvate oxidation, pyruvate => acetyl-CoA (module M00307, complete in this genome)
1) Pyruvate + Thiamin diphosphate => 2-(alpha-Hydroxyethyl)thiamine diphosphate. Pyruvate + Thiamin diphosphate <=> 2-(alpha-Hydroxyethyl)thiamine diphosphate + CO2 (R00014, EC 1.2.4.1). Catalysed by pyruvate dehydrogenase E1 component subunit alpha: Hydth_1481; pyruvate dehydrogenase E1 component subunit beta: Hydth_1482.
2) 2-(alpha-Hydroxyethyl)thiamine diphosphate + Enzyme N6-(lipoyl)lysine <=> [Dihydrolipoyllysine-residue acetyltransferase] S-acetyldihydrolipoyllysine + Thiamin diphosphate (R03270, EC 1.2.4.1). Catalysed by pyruvate dehydrogenase E1 component subunit alpha: Hydth_1481; pyruvate dehydrogenase E1 component subunit beta: Hydth_1482.
3) [Dihydrolipoyllysine-residue acetyltransferase] S-acetyldihydrolipoyllysine <=> Acetyl-CoA + Enzyme N6-(dihydrolipoyl)lysine. Acetyl-CoA + Enzyme N6-(dihydrolipoyl)lysine <=> CoA + [Dihydrolipoyllysine-residue acetyltransferase] S-acetyldihydrolipoyllysine (R02569, EC 2.3.1.12). Catalysed by pyruvate dehydrogenase E2 component (dihydrolipoyllysine-residue acetyltransferase): Hydth_1483.
Alternative to steps 1-3: Pyruvate => Acetyl-CoA. Pyruvate + CoA + NAD+ <=> Acetyl-CoA + CO2 + NADH + H+ (R00209, EC 1.2.1.104). Catalysed by pyruvate dehydrogenase E1 component subunit alpha: Hydth_1481; pyruvate dehydrogenase E1 component subunit beta: Hydth_1482; dihydrolipoyl dehydrogenase: Hydth_1201, Hydth_1484; pyruvate dehydrogenase E2 component (dihydrolipoyllysine-residue acetyltransferase): Hydth_1483. Alternatively: 2 Reduced ferredoxin + Acetyl-CoA + CO2 + 2 H+ <=> 2 Oxidized ferredoxin + Pyruvate + CoA (R01196, EC 1.2.7.1, 1.2.7.11). Catalysed by pyruvate ferredoxin oxidoreductase alpha subunit: Hydth_1541, Hydth_1087; pyruvate ferredoxin oxidoreductase beta subunit: Hydth_1088, Hydth_1540; pyruvate ferredoxin oxidoreductase delta subunit: Hydth_1090; pyruvate ferredoxin oxidoreductase gamma subunit: Hydth_1089, Hydth_1539; 2-oxoglutarate/2-oxoacid ferredoxin oxidoreductase subunit alpha: Hydth_1085; 2-oxoglutarate/2-oxoacid ferredoxin oxidoreductase subunit beta: Hydth_1084.
4) Enzyme N6-(dihydrolipoyl)lysine <=> Enzyme N6-(lipoyl)lysine. Enzyme N6-(dihydrolipoyl)lysine + NAD+ <=> Enzyme N6-(lipoyl)lysine + NADH + H+ (R07618, EC 1.8.1.4). Catalysed by dihydrolipoyl dehydrogenase: Hydth_1201, Hydth_1484.

## Gluconeogenesis, oxaloacetate => fructose-6P (module M00003, partly present)
1) Oxaloacetate => Phosphoenolpyruvate. Reaction R00431 or R00726 or R00341. No gene is listed for this step.
2) Phosphoenolpyruvate <=> 2-Phospho-D-glycerate. 2-Phospho-D-glycerate <=> Phosphoenolpyruvate + H2O (R00658, EC 4.2.1.11). Catalysed by enolase 1/2/3: Hydth_0974.
3) 2-Phospho-D-glycerate <=> 3-Phospho-D-glycerate (R01518, EC 5.4.2.12). Catalysed by 2,3-bisphosphoglycerate-independent phosphoglycerate mutase: Hydth_1844.
4) 3-Phospho-D-glycerate <=> 3-Phospho-D-glyceroyl phosphate. ATP + 3-Phospho-D-glycerate <=> ADP + 3-Phospho-D-glyceroyl phosphate (R01512, EC 2.7.2.3). Catalysed by phosphoglycerate kinase: Hydth_0108.
5) 3-Phospho-D-glyceroyl phosphate <=> D-Glyceraldehyde 3-phosphate. D-Glyceraldehyde 3-phosphate + Orthophosphate + NAD+ <=> 3-Phospho-D-glyceroyl phosphate + NADH + H+ (R01061, EC 1.2.1.12). Catalysed by glyceraldehyde 3-phosphate dehydrogenase (phosphorylating): Hydth_1012.
6) D-Glyceraldehyde 3-phosphate <=> Glycerone phosphate (R01015, EC 5.3.1.1). Catalysed by triosephosphate isomerase (TIM): Hydth_0610.
7) Glycerone phosphate + D-Glyceraldehyde 3-phosphate <=> D-Fructose 1,6-bisphosphate. D-Fructose 1,6-bisphosphate <=> Glycerone phosphate + D-Glyceraldehyde 3-phosphate (R01068, EC 4.1.2.13). Catalysed by fructose 1,6-bisphosphate aldolase/phosphatase: Hydth_0338; fructose-bisphosphate aldolase / 2-amino-3,7-dideoxy-D-threo-hept-6-ulosonate synthase: Hydth_0011.
8) D-Fructose 1,6-bisphosphate => D-Fructose 6-phosphate. D-Fructose 1,6-bisphosphate + H2O <=> D-Fructose 6-phosphate + Orthophosphate (R00762, EC 3.1.3.11). Catalysed by fructose 1,6-bisphosphate aldolase/phosphatase: Hydth_0338.

## Further reactions
alpha-D-Glucose 6-phosphate <=> D-Fructose 6-phosphate (R13199, EC 5.3.1.9). Catalysed by glucose/mannose-6-phosphate isomerase: Hydth_1659.
alpha-D-Glucose 6-phosphate <=> beta-D-Glucose 6-phosphate (R02739, EC 5.3.1.9). Catalysed by glucose/mannose-6-phosphate isomerase: Hydth_1659.
alpha-D-Glucose 6-phosphate <=> beta-D-Fructose 6-phosphate (R02740, EC 5.3.1.9). Catalysed by glucose/mannose-6-phosphate isomerase: Hydth_1659.
Pyruvate <=> Phosphoenolpyruvate. ATP + Pyruvate + H2O <=> AMP + Phosphoenolpyruvate + Orthophosphate (R00199, EC 2.7.9.2). Catalysed by pyruvate, water dikinase: Hydth_1630.
Acetate => Acetyl-CoA. ATP + Acetate + CoA <=> AMP + Diphosphate + Acetyl-CoA (R00235, EC 6.2.1.1). Catalysed by acetyl-CoA synthetase: Hydth_0078.

## Compounds on the reference map, across all species
Pyruvate; Acetyl-CoA; D-Glucose; Acetate; Oxaloacetate; Thiamin diphosphate; Phosphoenolpyruvate; Acetaldehyde; D-Fructose 6-phosphate; D-Glucose 1-phosphate; Glycerone phosphate; D-Glyceraldehyde 3-phosphate; (S)-Lactate; 3-Phospho-D-glycerate; beta-D-Glucose; 3-Phospho-D-glyceroyl phosphate; alpha-D-Glucose; D-Fructose 1,6-bisphosphate; Ethanol; 2-Phospho-D-glycerate; alpha-D-Glucose 6-phosphate; 2,3-Bisphospho-D-glycerate; beta-D-Glucose 6-phosphate; Salicin; 2-(alpha-Hydroxyethyl)thiamine diphosphate; Arbutin; Arbutin 6-phosphate; Salicin 6-phosphate; Enzyme N6-(lipoyl)lysine; Enzyme N6-(dihydrolipoyl)lysine; [Dihydrolipoyllysine-residue acetyltransferase] S-acetyldihydrolipoyllysine

## Modules complete in this genome
Pyruvate oxidation, pyruvate => acetyl-CoA (M00307)

## Related pathways
Citrate cycle (TCA cycle); Pentose phosphate pathway; Starch and sucrose metabolism; Pyruvate metabolism; Propanoate metabolism; Carbon fixation by Calvin cycle
